# Protein modification > acetylation > NatC N-terminal acetylase complex > auxiliary component NAA35

Organism: Eragrostis curvula
Source: MapMan bin assignment (PLAZA 5.0)

Genes assigned to this bin (2):
- EJB05_19328
- EJB05_19368

Identifier: 18.2.3.2
Parent bin: Protein modification > acetylation > NatC N-terminal acetylase complex
